Pathway: Aminoacyl-tRNA biosynthesis - Crenobacter cavernae
KEGG pathway ccah00970
Organism: Crenobacter cavernae (Prokaryotes > Bacteria > Betaproteobacteria > Crenobacter)
Genes are placed on KEGG's reference pathway by orthology. The organism may not use every step.
Class: Genetic Information Processing > Translation

Reactions
- L-Tyrosine => L-Tyrosyl-tRNA(Tyr). ATP + L-Tyrosine + tRNA(Tyr) <=> AMP + Diphosphate + L-Tyrosyl-tRNA(Tyr) (R02918, EC 6.1.1.1). Catalysed by tyrosyl-tRNA synthetase: DWG20_13085.
- L-Alanine => L-Alanyl-tRNA. ATP + L-Alanine + tRNA(Ala) <=> AMP + Diphosphate + L-Alanyl-tRNA (R03038, EC 6.1.1.7). Catalysed by alanyl-tRNA synthetase: DWG20_13935.
- L-Arginine => L-Arginyl-tRNA(Arg). ATP + L-Arginine + tRNA(Arg) <=> AMP + Diphosphate + L-Arginyl-tRNA(Arg) (R03646, EC 6.1.1.19). Catalysed by arginyl-tRNA synthetase: DWG20_10515.
- L-Asparaginyl-tRNA(Asn) => L-Aspartyl-tRNA(Asn). L-Asparaginyl-tRNA(Asn) + L-Glutamate + Orthophosphate + ADP <=> L-Aspartyl-tRNA(Asn) + L-Glutamine + ATP + H2O (R04212, EC 6.3.5.6). Catalysed by aspartyl-tRNA(Asn)/glutamyl-tRNA(Gln) amidotransferase subunit A: DWG20_04535, DWG20_11960; aspartyl-tRNA(Asn)/glutamyl-tRNA(Gln) amidotransferase subunit B: DWG20_04530; aspartyl-tRNA(Asn)/glutamyl-tRNA(Gln) amidotransferase subunit C: DWG20_04540.
- L-Cysteine => L-Cysteinyl-tRNA(Cys). ATP + L-Cysteine + tRNA(Cys) <=> AMP + Diphosphate + L-Cysteinyl-tRNA(Cys) (R03650, EC 6.1.1.16). Catalysed by cysteinyl-tRNA synthetase: DWG20_10440.
- L-Glutamine => Glutaminyl-tRNA. ATP + L-Glutamine + tRNA(Gln) <=> AMP + Diphosphate + Glutaminyl-tRNA (R03652, EC 6.1.1.18). Catalysed by glutaminyl-tRNA synthetase: DWG20_10435.
- Glutaminyl-tRNA => L-Glutamyl-tRNA(Gln). Glutaminyl-tRNA + L-Glutamate + Orthophosphate + ADP <=> L-Glutamyl-tRNA(Gln) + L-Glutamine + ATP + H2O (R03905, EC 6.3.5.7). Catalysed by aspartyl-tRNA(Asn)/glutamyl-tRNA(Gln) amidotransferase subunit A: DWG20_04535, DWG20_11960; aspartyl-tRNA(Asn)/glutamyl-tRNA(Gln) amidotransferase subunit B: DWG20_04530; aspartyl-tRNA(Asn)/glutamyl-tRNA(Gln) amidotransferase subunit C: DWG20_04540.
- Glycine => Glycyl-tRNA(Gly). ATP + Glycine + tRNA(Gly) <=> AMP + Diphosphate + Glycyl-tRNA(Gly) (R03654, EC 6.1.1.14). Catalysed by glycyl-tRNA synthetase alpha chain: glyQ (DWG20_09030); glycyl-tRNA synthetase beta chain: DWG20_09040.
- L-Histidine => L-Histidyl-tRNA(His). ATP + L-Histidine + tRNA(His) <=> AMP + Diphosphate + L-Histidyl-tRNA(His) (R03655, EC 6.1.1.21). Catalysed by histidyl-tRNA synthetase: DWG20_09885.
- L-Isoleucine => L-Isoleucyl-tRNA(Ile). ATP + L-Isoleucine + tRNA(Ile) <=> AMP + Diphosphate + L-Isoleucyl-tRNA(Ile) (R03656, EC 6.1.1.5). Catalysed by isoleucyl-tRNA synthetase: DWG20_08925.
- L-Leucine => L-Leucyl-tRNA. ATP + L-Leucine + tRNA(Leu) <=> AMP + Diphosphate + L-Leucyl-tRNA (R03657, EC 6.1.1.4). Catalysed by leucyl-tRNA synthetase: DWG20_06420.
- L-Lysine => L-Lysyl-tRNA. ATP + L-Lysine + tRNA(Lys) <=> AMP + Diphosphate + L-Lysyl-tRNA (R03658, EC 6.1.1.6). Catalysed by lysyl-tRNA synthetase, class II: lysS (DWG20_01025).
- L-Methionine => L-Methionyl-tRNA. ATP + L-Methionine + tRNA(Met) <=> AMP + Diphosphate + L-Methionyl-tRNA (R03659, EC 6.1.1.10). Catalysed by methionyl-tRNA synthetase: DWG20_15160.
- L-Methionyl-tRNA + 10-Formyltetrahydrofolate <=> Tetrahydrofolate + N-Formylmethionyl-tRNA (R03940, EC 2.1.2.9). Catalysed by methionyl-tRNA formyltransferase: DWG20_03770.
- L-Phenylalanine => L-Phenylalanyl-tRNA(Phe). ATP + L-Phenylalanine + tRNA(Phe) <=> AMP + Diphosphate + L-Phenylalanyl-tRNA(Phe) (R03660, EC 6.1.1.20). Catalysed by phenylalanyl-tRNA synthetase alpha chain: DWG20_00420; phenylalanyl-tRNA synthetase beta chain: DWG20_00415.
- L-Proline => L-Prolyl-tRNA(Pro). ATP + L-Proline + tRNA(Pro) <=> AMP + Diphosphate + L-Prolyl-tRNA(Pro) (R03661, EC 6.1.1.15). Catalysed by prolyl-tRNA synthetase: DWG20_06630.
- L-Serine => L-Seryl-tRNA(Ser). ATP + L-Serine + tRNA(Ser) <=> AMP + Diphosphate + L-Seryl-tRNA(Ser) (R03662, EC 6.1.1.11). Catalysed by seryl-tRNA synthetase: DWG20_10370.
- L-Threonine => L-Threonyl-tRNA(Thr). ATP + L-Threonine + tRNA(Thr) <=> AMP + Diphosphate + L-Threonyl-tRNA(Thr) (R03663, EC 6.1.1.3). Catalysed by threonyl-tRNA synthetase: DWG20_00440.
- L-Tryptophan => L-Tryptophanyl-tRNA(Trp). ATP + L-Tryptophan + tRNA(Trp) <=> AMP + Diphosphate + L-Tryptophanyl-tRNA(Trp) (R03664, EC 6.1.1.2). Catalysed by tryptophanyl-tRNA synthetase: DWG20_01430, trpS (DWG20_01890).
- L-Valine => L-Valyl-tRNA(Val). ATP + L-Valine + tRNA(Val) <=> AMP + Diphosphate + L-Valyl-tRNA(Val) (R03665, EC 6.1.1.9). Catalysed by valyl-tRNA synthetase: DWG20_13720.
- L-Aspartate => L-Aspartyl-tRNA(Asp). tRNA(Asp) + L-Aspartate + ATP <=> L-Aspartyl-tRNA(Asp) + Diphosphate + AMP (R05577, EC 6.1.1.12). Catalysed by aspartyl-tRNA synthetase: DWG20_01975.
- L-Glutamate => L-Glutamyl-tRNA(Glu). tRNA(Glu) + L-Glutamate + ATP <=> L-Glutamyl-tRNA(Glu) + Diphosphate + AMP (R05578, EC 6.1.1.17). Catalysed by glutamyl-tRNA synthetase: DWG20_10115.
- L-Serine => L-Seryl-tRNA(Sec). ATP + L-Serine + tRNA(Sec) <=> AMP + Diphosphate + L-Seryl-tRNA(Sec) (R08218, EC 6.1.1.11). Catalysed by seryl-tRNA synthetase: DWG20_10370.

Other genes on the map
- DWG20_14885: tRNA-Ala [K14218]
- DWG20_15100: tRNA-Ala [K14218]
- DWG20_14895: tRNA-Ala [K14218]
- DWG20_02285: tRNA-Ala [K14218]
- DWG20_12655: tRNA-Asp [K14221]
- DWG20_12775: tRNA-Asp [K14221]
- DWG20_15395: tRNA-Cys [K14222]
- DWG20_15400: tRNA-Gly [K14225]
- DWG20_15415: tRNA-Gly [K14225]
- DWG20_15405: tRNA-Gly [K14225]
- DWG20_15410: tRNA-Gly [K14225]
- DWG20_09935: tRNA-Leu [K14228]
- DWG20_09940: tRNA-Leu [K14228]
- DWG20_07040: tRNA-Leu [K14228]
- DWG20_02595: tRNA-Met [K14230]
- DWG20_02800: tRNA-Met [K14230]
- DWG20_03095: tRNA-Met [K14230]
- DWG20_15205: tRNA-Ser [K14233]
